Pathway: DNA replication - Boudabousia tangfeifanii
KEGG pathway avu03030
Organism: Boudabousia tangfeifanii (Prokaryotes > Bacteria > Actinomycetota > Boudabousia)
Genes are placed on KEGG's reference pathway by orthology. The organism may not use every step.
Class: Genetic Information Processing > Replication and repair

A complex network of interacting proteins and enzymes is required for DNA replication. Generally, DNA replication follows a multistep enzymatic pathway. At the DNA replication fork, a DNA helicase (DnaB or MCM complex) precedes the DNA synthetic machinery and unwinds the duplex parental DNA in cooperation with the SSB or RPA. On the leading strand, replication occurs continuously in a 5 to 3 direction, whereas on the lagging strand, DNA replication occurs discontinuously by synthesis and joining of short Okazaki fragments. In prokaryotes, the leading strand replication apparatus consists of a DNA polymerase (pol III core), a sliding clamp (beta), and a clamp loader (gamma delta complex). The DNA primase (DnaG) is needed to form RNA primers. Normally, during replication of the lagging-strand DNA template, an RNA primer is removed either by an RNase H or by the 5 to 3 exonuclease activity of DNA pol I, and the DNA ligase joins the Okazaki fragments. In eukaryotes, three DNA polymerases (alpha, delta, and epsilon) have been identified. DNA primase forms a permanent complex with DNA polymerase alpha. PCNA and RFC function as a clamp and a clamp loader. FEN 1 and RNase H1 remove the RNA from the Okazaki fragments and DNA ligase I joins the DNA.

## Genes
  BK816_01630: DNA polymerase III subunit epsilon [K02342; EC 2.7.7.7]
  BK816_02490: hypothetical protein [K02342; EC 2.7.7.7]
  BK816_05615: DNA polymerase III subunit alpha [K02337; EC 2.7.7.7]
  BK816_08135: hypothetical protein [K02341; EC 2.7.7.7]
  BK816_06175: DNA polymerase III subunit delta [K02340; EC 2.7.7.7]
  BK816_00010: DNA polymerase III subunit beta [K02338; EC 2.7.7.7]
  BK816_00285: replicative DNA helicase [K02314; EC 5.6.2.3]
  BK816_06000: DNA primase [K02316; EC 2.7.7.101]
  BK816_03045: hypothetical protein [K03111]
  BK816_08905: single-stranded DNA-binding protein [K03111]
  BK816_03890: hypothetical protein [K03470; EC 3.1.26.4]
  BK816_04020: DNA polymerase I [K02335; EC 2.7.7.7]
  BK816_02885: hypothetical protein [K01972; EC 6.5.1.2]
